A KEGG organism pathway
Organism: Bubalus kerabau (carabao) (Eukaryotes > Animals > Mammals > Artiodactyla)
Genes are placed on KEGG's reference pathway by orthology. The organism may not use every step.
Only part of this genome's gene assignments is listed here.

## Interactions and regulation (reference wiring, genes placed by orthology)
  ADIPOQ acts indirectly on SLC2A4.
  INS activates INSR.
  INSR activates IRS1 and IRS1 group (IRS1, IRS2, IRS4, 129637966 [IRS3]).
  INSR acts indirectly on MAPK1/MAPK3.
  IRS1 group activates PIK3CA group (PIK3CA, PIK3CB, PIK3CD, PIK3R2, PIK3R1, PIK3R3).
  PIK3CA group acts indirectly on SLC2A4, MTOR and PRKCZ.
  PRKCZ inhibits IRS1 group by phosphorylation.
  MTOR inhibits IRS1 group by phosphorylation.
  IRS1 activates PIK3CA group.
  MAPK1/MAPK3 acts indirectly on IRS1 group.
  TNF acts indirectly on IKBKB, MAPK8/MAPK9/MAPK10 and MTOR.
  MAPK8/MAPK9/MAPK10 inhibits IRS1 group by phosphorylation.
  MAPK8/MAPK9/MAPK10 is linked to Fatty acid (relation type not given).
  IKBKB inhibits IRS1 group by phosphorylation.
  IKBKB is linked to Fatty acid (relation type not given).
  SOCS1 group (SOCS1, SOCS2, SOCS3, SOCS4) inhibits IRS1 group and INSR.
  PRKCE/PRKCD inhibits IRS1 group by phosphorylation.
  PRKCE/PRKCD is linked to D-Glucose (relation type not given).
  PDX1 induces expression of INS.
  ABCC8 is linked to ATP (relation type not given).
  ABCC8 acts indirectly on CACNA1A group (CACNA1A, CACNA1B, CACNA1C, CACNA1D, CACNA1E, CACNA1G).
  CACNA1A group is linked to INS via Calcium cation.
  KCNJ11 is linked to ATP and Potassium cation (relation type not given).
  KCNJ11 acts indirectly on CACNA1A group.
  MAFA induces expression of INS.
  SLC2A2 is linked to D-Glucose (relation type not given).
  HKDC1 group (HKDC1, HK1, HK2, HK3, GCK) is linked to D-Glucose (relation type not given).
  HKDC1 group acts indirectly on PKM/PKLR.
  PKM/PKLR is linked to Pyruvate (relation type not given).

## Genes
  HKDC1 (129619637): hexokinase [K00844; EC 2.7.1.1]
  HK1 (129619647): hexokinase [K00844; EC 2.7.1.1]
  HK2 (129622821): hexokinase [K00844; EC 2.7.1.1]
  HK3 (129642133): hexokinase [K00844; EC 2.7.1.1]
  PKM (129620997): pyruvate kinase [K00873; EC 2.7.1.40]
  PIK3CA (129643848): phosphatidylinositol-4,5-bisphosphate 3-kinase catalytic subunit alpha/beta/delta [K00922; EC 2.7.1.153]
  PIK3CB (129644127): phosphatidylinositol-4,5-bisphosphate 3-kinase catalytic subunit alpha/beta/delta [K00922; EC 2.7.1.153]
  PIK3CD (129653077): phosphatidylinositol-4,5-bisphosphate 3-kinase catalytic subunit alpha/beta/delta [K00922; EC 2.7.1.153]
  PIK3R2 (129623668): phosphoinositide-3-kinase regulatory subunit alpha/beta/delta [K02649]
  PIK3R1 (129633234): phosphoinositide-3-kinase regulatory subunit alpha/beta/delta [K02649]
  PIK3R3 (129655509): phosphoinositide-3-kinase regulatory subunit alpha/beta/delta [K02649]
  TNF (129647542): tumor necrosis factor superfamily, member 2 [K03156]
  CACNA1A (129622494): voltage-dependent calcium channel P/Q type alpha-1A [K04344]
  MAPK1 (129629641): mitogen-activated protein kinase 1/3 [K04371; EC 2.7.11.24]
  MAPK3 (129637806): mitogen-activated protein kinase 1/3 [K04371; EC 2.7.11.24]
  MAPK8 (129621619): mitogen-activated protein kinase 8/9/10 (c-Jun N-terminal kinase) [K04440; EC 2.7.11.24]
  MAPK9 (129622338): mitogen-activated protein kinase 8/9/10 (c-Jun N-terminal kinase) [K04440; EC 2.7.11.24]
  MAPK10 (129658072): mitogen-activated protein kinase 8/9/10 (c-Jun N-terminal kinase) [K04440; EC 2.7.11.24]
  INS (129653550): insulin [K04526]
  INSR (129626178): insulin receptor [K04527; EC 2.7.10.1]
  SOCS1 (129637851): suppressor of cytokine signaling 1 [K04694]
  SOCS2 (129655296): suppressor of cytokine signaling 2 [K04695]
  SOCS3 (129648704): suppressor of cytokine signaling 3 [K04696]
  SOCS4 (129621554): suppressor of cytokine signaling 4 [K04697]
  CACNA1B (129623791): voltage-dependent calcium channel N type alpha-1B [K04849]
  CACNA1C (129643327): voltage-dependent calcium channel L type alpha-1C [K04850]
  CACNA1D (129635052): voltage-dependent calcium channel L type alpha-1D [K04851]
  CACNA1E (129653311): voltage-dependent calcium channel R type alpha-1E [K04852]
  CACNA1G (129651290): voltage-dependent calcium channel T type alpha-1G [K04854]
  KCNJ11 (129628887): potassium inwardly-rectifying channel subfamily J member 11 [K05004]
  ABCC8 (129628888): ATP-binding cassette subfamily C (CFTR/MRP) member 8 [K05032]
  PRKCD (129635170): novel protein kinase C delta type [K06068; EC 2.7.11.13]
  IRS2 (129624768): insulin receptor substrate 2 [K07187]
  SLC2A4 (129649360): MFS transporter, SP family, solute carrier family 2 (facilitated glucose transporter), member 4 [K07191]
  MTOR (129653055): serine/threonine-protein kinase mTOR [K07203; EC 2.7.11.1]
  IKBKB (129642972): inhibitor of nuclear factor kappa-B kinase subunit beta [K07209; EC 2.7.11.10]
  ADIPOQ (129643739): adiponectin [K07296]
  SLC2A2 (129644927): MFS transporter, SP family, solute carrier family 2 (facilitated glucose transporter), member 2 [K07593]
  PDX1 (129624114): insulin promoter factor 1 [K07594]
  MAFA (129626515): transcription factor MAFA [K07595]
  PKLR (129655899): pyruvate kinase isozymes R/L [K12406; EC 2.7.1.40]
  GCK (129658346): glucokinase [K12407; EC 2.7.1.2]
  IRS1 (129646832): insulin receptor substrate 1 [K16172]
  129637966: insulin receptor substrate 3 [K17445]
  IRS4 (129639070): insulin receptor substrate 4 [K17446]
  PRKCE (129623007): novel protein kinase C epsilon type [K18050; EC 2.7.11.13]
  PRKCZ (129653139): atypical protein kinase C zeta type [K18952; EC 2.7.11.13]

Name of this pathway: Type II diabetes mellitus - Bubalus kerabau (carabao)
KEGG pathway bke04930
Class: Human Diseases > Endocrine and metabolic disease
